A KEGG organism pathway
Organism: Rhodoferax ferrireducens (Prokaryotes > Bacteria > Betaproteobacteria > Rhodoferax)
Derived from the reference map by orthology, which does not show that the pathway is active here.

Reactions
  Geranoyl-CoA => 3-(4-Methylpent-3-en-1-yl)pent-2-enedioyl-CoA. ATP + Geranoyl-CoA + HCO3- <=> ADP + Orthophosphate + 3-(4-Methylpent-3-en-1-yl)pent-2-enedioyl-CoA (R03494, EC 6.4.1.5). Catalysed by geranyl-CoA carboxylase alpha subunit: Rfer_2815; geranyl-CoA carboxylase beta subunit: Rfer_2818.
  3-(4-Methylpent-3-en-1-yl)pent-2-enedioyl-CoA => 3-Hydroxy-3-(4-methylpent-3-en-1-yl)glutaryl-CoA. 3-Hydroxy-3-(4-methylpent-3-en-1-yl)glutaryl-CoA <=> 3-(4-Methylpent-3-en-1-yl)pent-2-enedioyl-CoA + H2O (R03493, EC 4.2.1.57). Catalysed by isohexenylglutaconyl-CoA hydratase: Rfer_2816.
  3-Hydroxy-3-(4-methylpent-3-en-1-yl)glutaryl-CoA => 7-Methyl-3-oxo-6-octenoyl-CoA. 3-Hydroxy-3-(4-methylpent-3-en-1-yl)glutaryl-CoA <=> 7-Methyl-3-oxo-6-octenoyl-CoA + Acetate (R08090, EC 4.1.3.4). Catalysed by hydroxymethylglutaryl-CoA lyase: Rfer_3824, Rfer_4199.
  7-Methyl-3-oxo-6-octenoyl-CoA => 5-Methylhex-4-enoyl-CoA. 7-Methyl-3-oxo-6-octenoyl-CoA + CoA <=> 5-Methylhex-4-enoyl-CoA + Acetyl-CoA (R08091, EC 2.3.1.16). Catalysed by acetyl-CoA acyltransferase: Rfer_3516, Rfer_4205.
  (2E)-5-Methylhexa-2,4-dienoyl-CoA => 3-Hydroxy-5-methylhex-4-enoyl-CoA. (2E)-5-Methylhexa-2,4-dienoyl-CoA + H2O <=> 3-Hydroxy-5-methylhex-4-enoyl-CoA (R08093, EC 4.2.1.17). Catalysed by enoyl-CoA hydratase: Rfer_1573; 3-hydroxyacyl-CoA dehydrogenase / enoyl-CoA hydratase / 3-hydroxybutyryl-CoA epimerase: Rfer_2754.
  3-Hydroxy-5-methylhex-4-enoyl-CoA => 5-Methyl-3-oxo-4-hexenoyl-CoA. 3-Hydroxy-5-methylhex-4-enoyl-CoA + NAD+ <=> 5-Methyl-3-oxo-4-hexenoyl-CoA + NADH + H+ (R08094, EC 1.1.1.35). Catalysed by 3-hydroxyacyl-CoA dehydrogenase / enoyl-CoA hydratase / 3-hydroxybutyryl-CoA epimerase: Rfer_2754.
  5-Methyl-3-oxo-4-hexenoyl-CoA => 3-Methylcrotonyl-CoA. 5-Methyl-3-oxo-4-hexenoyl-CoA + CoA <=> 3-Methylcrotonyl-CoA + Acetyl-CoA (R08095, EC 2.3.1.16). Catalysed by acetyl-CoA acyltransferase: Rfer_3516, Rfer_4205.
  cis-2-Methyl-5-isopropylhexa-2,5-dienoyl-CoA => 3-Hydroxy-2,6-dimethyl-5-methylene-heptanoyl-CoA. cis-2-Methyl-5-isopropylhexa-2,5-dienoyl-CoA + H2O <=> 3-Hydroxy-2,6-dimethyl-5-methylene-heptanoyl-CoA (R06411, EC 4.2.1.17). Catalysed by enoyl-CoA hydratase: Rfer_1573; 3-hydroxyacyl-CoA dehydrogenase / enoyl-CoA hydratase / 3-hydroxybutyryl-CoA epimerase: Rfer_2754.
  trans-2-Methyl-5-isopropylhexa-2,5-dienoyl-CoA => 3-Hydroxy-2,6-dimethyl-5-methylene-heptanoyl-CoA. trans-2-Methyl-5-isopropylhexa-2,5-dienoyl-CoA + H2O <=> 3-Hydroxy-2,6-dimethyl-5-methylene-heptanoyl-CoA (R06412, EC 4.2.1.17). Catalysed by enoyl-CoA hydratase: Rfer_1573; 3-hydroxyacyl-CoA dehydrogenase / enoyl-CoA hydratase / 3-hydroxybutyryl-CoA epimerase: Rfer_2754.
  Links (R)-(+)-Citronellal and Citronellate. (R)-(+)-Citronellal + NAD+ + H2O <=> Citronellate + NADH + H+ (R08087, EC 1.2.1.-). Catalysed by citronellol/citronellal dehydrogenase: Rfer_3507.
  Citronellyl-CoA => Geranoyl-CoA. Citronellyl-CoA + Acceptor <=> Geranoyl-CoA + Reduced acceptor (R08089, EC 1.3.99.-). Catalysed by citronellyl-CoA dehydrogenase: Rfer_2817.
  Links (S)-(-)-Citronellal and Citronellate. (S)-(-)-Citronellal + NAD+ + H2O <=> Citronellate + NADH + H+ (R08096, EC 1.2.1.-). Catalysed by citronellol/citronellal dehydrogenase: Rfer_3507.
  Links beta-Citronellol and (R)-(+)-Citronellal. beta-Citronellol + NAD+ <=> (R)-(+)-Citronellal + NADH + H+ (R10125, EC 1.1.1.-). Catalysed by citronellol/citronellal dehydrogenase: Rfer_3507.
  Links (-)-Citronellol and (S)-(-)-Citronellal. (-)-Citronellol + NAD+ <=> (S)-(-)-Citronellal + NADH + H+ (R10126, EC 1.1.1.-). Catalysed by citronellol/citronellal dehydrogenase: Rfer_3507.

Name of this pathway: Pinene, camphor and geraniol degradation - Rhodoferax ferrireducens
KEGG pathway rfr00907
Class: Metabolism > Metabolism of terpenoids and polyketides
